One subsystem of AGORA2 Blautia wexlerae ERR1204036, a genome-scale metabolic model of Blautia wexlerae ERR1204036, version 2.01: 29 reactions and 31 genes.

- H2O + Salicin 6-phosphate => 2-(Hydroxymethyl)phenol + D-Glucose 6-phosphate in the cytosol. 6-phospho-beta-glucosidase (EC 3.2.1.86), encoded by ERR1204036.contigs.RAST.CDS.1634.
- D-Glucose 6-phosphate <=> beta-D-glucose 6-phosphate in the cytosol. alpha-D-Glucose 6-phosphate ketol-isomerase (EC 5.3.1.9), encoded by ERR1204036.contigs.RAST.CDS.2467.
- beta-D-glucose 6-phosphate <=> D-Fructose 6-phosphate in the cytosol. beta-D-Glucose 6-phosphate ketol-isomerase (EC 5.3.1.9), encoded by ERR1204036.contigs.RAST.CDS.2467.
- ATP + D-Fructose 6-phosphate => ADP + D-Fructose 1,6-bisphosphate + H+ in the cytosol. Phosphofructokinase (EC 2.7.1.11), encoded by ERR1204036.contigs.RAST.CDS.50 or ERR1204036.contigs.RAST.CDS.676 or ERR1204036.contigs.RAST.CDS.1832 or ERR1204036.contigs.RAST.CDS.2920.
- D-Fructose 1,6-bisphosphate <=> Dihydroxyacetone phosphate + Glyceraldehyde 3-phosphate in the cytosol. Fructose-Bisphosphate Aldolase (EC 4.1.2.13), encoded by ERR1204036.contigs.RAST.CDS.652.
- Dihydroxyacetone phosphate <=> Glyceraldehyde 3-phosphate in the cytosol. Triose-Phosphate Isomerase (EC 5.3.1.1), encoded by ERR1204036.contigs.RAST.CDS.942.
- Glyceraldehyde 3-phosphate + NAD+ + phosphate <=> 3-Phospho-D-glyceroyl phosphate + H+ + NADH in the cytosol. Glyceraldehyde-3-Phosphate Dehydrogenase (EC 1.2.1.12, 1.2.1.59), encoded by ERR1204036.contigs.RAST.CDS.940.
- 3-Phospho-D-glyceroyl phosphate + H2O => 3-Phospho-D-glycerate + H+ + phosphate in the cytosol. Acylphosphatase (EC 3.6.1.7), encoded by ERR1204036.contigs.RAST.CDS.1669.
- 3-Phospho-D-glycerate + ATP <=> 3-Phospho-D-glyceroyl phosphate + ADP in the cytosol. Phosphoglycerate Kinase (EC 2.7.2.3), encoded by ERR1204036.contigs.RAST.CDS.941.
- D-Glycerate 2-phosphate <=> 3-Phospho-D-glycerate in the cytosol. Phosphoglycerate Mutase (EC 5.4.2.1, 5.4.2.11, 5.4.2.12), encoded by ERR1204036.contigs.RAST.CDS.950.
- D-Fructose 1,6-bisphosphate + H2O => D-Fructose 6-phosphate + phosphate in the cytosol. Fructose-Bisphosphatase (EC 3.1.3.11), encoded by ERR1204036.contigs.RAST.CDS.259.
- D-Glucose 6-phosphate <=> D-Fructose 6-phosphate in the cytosol. Glucose-6-Phosphate Isomerase (EC 5.3.1.9), encoded by ERR1204036.contigs.RAST.CDS.2467.
- H2O + Salicin 6-phosphate => 2-(Hydroxymethyl)phenol + beta-D-glucose 6-phosphate in the cytosol. Salicin 6 phosphate glucohydrolase (EC 3.2.1.86), encoded by ERR1204036.contigs.RAST.CDS.1634.
- Arbutin 6-phosphate + H2O => D-Glucose 6-phosphate + Hydroquinone in the cytosol. Arbutin 6-phosphate glucohydrolase (EC 3.2.1.86), encoded by ERR1204036.contigs.RAST.CDS.1634.
- Arbutin 6-phosphate + H2O => beta-D-glucose 6-phosphate + Hydroquinone in the cytosol. Arbutin 6-phosphate glucohydrolase (EC 3.2.1.86), encoded by ERR1204036.contigs.RAST.CDS.1634.
- Ethanol + NAD+ <=> Acetaldehyde + H+ + NADH in the cytosol. alcohol dehydrogenase (ethanol) (EC 1.1.1.1, 1.1.1.71), encoded by ERR1204036.contigs.RAST.CDS.3368 or ERR1204036.contigs.RAST.CDS.3051 or ERR1204036.contigs.RAST.CDS.2685 or ERR1204036.contigs.RAST.CDS.2391.
- Acetaldehyde + H2O + NAD+ => Acetate + 2 H+ + NADH in the cytosol. Aldehyde Dehydrogenase (Acetaldehyde, NAD) (EC 1.2.1.3, 1.2.1.5), encoded by ERR1204036.contigs.RAST.CDS.3050.
- 6-Phospho-beta-D-glucosyl-(1,4)-D-glucose + H2O => D-Glucose 6-phosphate + D-glucose in the cytosol. 6-phospho-beta-glucosidase (EC 3.2.1.86), encoded by ERR1204036.contigs.RAST.CDS.1634.
- beta D-glucose <=> D-glucose in the cytosol. aldose 1-epimerase (glucose), reversible (EC 5.1.3.3), encoded by ERR1204036.contigs.RAST.CDS.3181.
- ATP + D-glucose => ADP + D-Glucose 6-phosphate + H+ in the cytosol. Hexokinase (D-Glucose:ATP) (EC 2.7.1.1, 2.7.1.2), encoded by ERR1204036.contigs.RAST.CDS.1479.
- D-Glycerate 2-phosphate <=> H2O + Phosphoenolpyruvate in the cytosol. Enolase (EC 4.2.1.11), encoded by ERR1204036.contigs.RAST.CDS.1310 or ERR1204036.contigs.RAST.CDS.238 or ERR1204036.contigs.RAST.CDS.3490.
- ADP + H+ + Phosphoenolpyruvate => ATP + Pyruvate in the cytosol. Pyruvate Kinase (EC 2.7.1.40), encoded by ERR1204036.contigs.RAST.CDS.43.
- L-lactate + NAD+ <=> H+ + NADH + Pyruvate in the cytosol. L-Lactate Dehydrogenase (EC 1.1.1.27), encoded by ERR1204036.contigs.RAST.CDS.192.
- ATP + phosphate + Pyruvate => AMP + H+ + Phosphoenolpyruvate + Diphosphate in the cytosol. Pyruvate,phosphate dikinase. (EC 2.7.9.1), encoded by ERR1204036.contigs.RAST.CDS.677.
- ATP + D-Fructose 1-phosphate => ADP + D-Fructose 1,6-bisphosphate + H+ in the cytosol. fructose-1-phosphate kinase (EC 2.7.1.56), encoded by ERR1204036.contigs.RAST.CDS.538 and unknown gene.
- ATP + D-Glucose 1-phosphate + H+ => ADP alpha-D-glucoside(2-) + Diphosphate in the cytosol. glucose-1-phosphate adenylyltransferase (EC 2.7.7.27), encoded by ERR1204036.contigs.RAST.CDS.1919 and (ERR1204036.contigs.RAST.CDS.2928 or ERR1204036.contigs.RAST.CDS.2927 or ERR1204036.contigs.RAST.CDS.1920).
- ATP + beta D-glucose => ADP + beta-D-glucose 6-phosphate + H+ in the cytosol. ATPD-glucose 6-phosphotransferase (EC 2.7.1.1), encoded by ERR1204036.contigs.RAST.CDS.1479.
- ATP + D-Tagatose 6-phosphate => ADP + H+ + D-Tagatose 1,6-biphosphate in the cytosol. Phosphofructokinase (EC 2.7.1.11), encoded by (ERR1204036.contigs.RAST.CDS.538 and unknown gene) or (ERR1204036.contigs.RAST.CDS.2920 or ERR1204036.contigs.RAST.CDS.1832 or ERR1204036.contigs.RAST.CDS.676 or ERR1204036.contigs.RAST.CDS.50).
- D-Glyceraldehyde + H2O + NAD+ <=> D-glycerate + 2 H+ + NADH in the cytosol. D-Glyceraldehyde:NAD+ Oxidoreductase Ec:1.2.1.3, encoded by ERR1204036.contigs.RAST.CDS.3050.

Genes: ERR1204036.contigs.RAST.CDS.1634, ERR1204036.contigs.RAST.CDS.1669, ERR1204036.contigs.RAST.CDS.3368, ERR1204036.contigs.RAST.CDS.3051, ERR1204036.contigs.RAST.CDS.2685, ERR1204036.contigs.RAST.CDS.2391, ERR1204036.contigs.RAST.CDS.3050, ERR1204036.contigs.RAST.CDS.1310, ERR1204036.contigs.RAST.CDS.238, ERR1204036.contigs.RAST.CDS.3490, ERR1204036.contigs.RAST.CDS.652, ERR1204036.contigs.RAST.CDS.259, ERR1204036.contigs.RAST.CDS.538, ERR1204036.contigs.RAST.CDS.2467, ERR1204036.contigs.RAST.CDS.3181, ERR1204036.contigs.RAST.CDS.940, ERR1204036.contigs.RAST.CDS.1919, ERR1204036.contigs.RAST.CDS.2928, ERR1204036.contigs.RAST.CDS.2927, ERR1204036.contigs.RAST.CDS.1920, ERR1204036.contigs.RAST.CDS.1479, ERR1204036.contigs.RAST.CDS.192, ERR1204036.contigs.RAST.CDS.50, ERR1204036.contigs.RAST.CDS.676, ERR1204036.contigs.RAST.CDS.1832, ERR1204036.contigs.RAST.CDS.2920, ERR1204036.contigs.RAST.CDS.941, ERR1204036.contigs.RAST.CDS.950, ERR1204036.contigs.RAST.CDS.677, ERR1204036.contigs.RAST.CDS.43, ERR1204036.contigs.RAST.CDS.942

Subsystem: Glycolysis/gluconeogenesis